A KEGG organism pathway
Organism: Penaeus japonicus (kuruma prawn) (Eukaryotes > Animals > other Arthropods > Crustaceans)
The steps and any description are KEGG's general ones. This genome's genes are matched to them by orthology.

Reaction sequence 1:
1) Tetrahydrofolate <=> 5,10-Methylenetetrahydrofolate. 5,10-Methylenetetrahydrofolate + Glycine + H2O <=> Tetrahydrofolate + L-Serine (R00945, EC 2.1.2.1). Catalysed by glycine hydroxymethyltransferase: 122257739, 122257742, Shmt (122260601).
2) 5,10-Methylenetetrahydrofolate <=> 5,10-Methenyltetrahydrofolate. 5,10-Methylenetetrahydrofolate + NADP+ <=> 5,10-Methenyltetrahydrofolate + NADPH (R01220, EC 1.5.1.5). Catalysed by methylenetetrahydrofolate dehydrogenase (NADP+) / methenyltetrahydrofolate cyclohydrolase / formyltetrahydrofolate synthetase: pug (122246401). Alternatively: 5,10-Methylenetetrahydrofolate + NAD+ <=> 5,10-Methenyltetrahydrofolate + NADH (R01218, EC 1.5.1.15). Catalysed by methylenetetrahydrofolate dehydrogenase(NAD+) / 5,10-methenyltetrahydrofolate cyclohydrolase: Nmdmc (122264099).
3) 5,10-Methenyltetrahydrofolate <=> 10-Formyltetrahydrofolate. 5,10-Methenyltetrahydrofolate + H2O <=> 10-Formyltetrahydrofolate + H+ (R01655, EC 3.5.4.9). Catalysed by methylenetetrahydrofolate dehydrogenase (NADP+) / methenyltetrahydrofolate cyclohydrolase / formyltetrahydrofolate synthetase: pug; methylenetetrahydrofolate dehydrogenase(NAD+) / 5,10-methenyltetrahydrofolate cyclohydrolase: Nmdmc.
4) 10-Formyltetrahydrofolate <=> Tetrahydrofolate. Tetrahydrofolate + Formate + ATP <=> ADP + Orthophosphate + 10-Formyltetrahydrofolate (R00943, EC 6.3.4.3). Catalysed by methylenetetrahydrofolate dehydrogenase (NADP+) / methenyltetrahydrofolate cyclohydrolase / formyltetrahydrofolate synthetase: pug.

Reaction sequence 2:
1) Betaine => N,N-Dimethylglycine. Betaine + L-Homocysteine <=> N,N-Dimethylglycine + L-Methionine (R02821, EC 2.1.1.5). Catalysed by betaine-homocysteine S-methyltransferase: LOC122245301 (122245301), LOC122247003 (122247003), LOC122258389 (122258389), LOC122266441 (122266441).
2) N,N-Dimethylglycine => Sarcosine. N,N-Dimethylglycine + Tetrahydrofolate + Electron-transferring flavoprotein <=> Sarcosine + 5,10-Methylenetetrahydrofolate + Reduced electron-transferring flavoprotein (R01565, EC 1.5.8.4). Catalysed by dimethylglycine dehydrogenase: 122247004.
3) Sarcosine => Glycine. Sarcosine + Tetrahydrofolate + Electron-transferring flavoprotein <=> Glycine + 5,10-Methylenetetrahydrofolate + Reduced electron-transferring flavoprotein (R00611, EC 1.5.8.3). Catalysed by sarcosine dehydrogenase: LOC122255467 (122255467), Sardh (122265981).

Reaction sequence 3:
1) L-Serine + L-Homocysteine => L-Cystathionine. L-Serine + L-Homocysteine <=> L-Cystathionine + H2O (R01290, EC 4.2.1.22). Catalysed by cystathionine beta-synthase: LOC122248961 (122248961).
2) L-Cystathionine => L-Cysteine. L-Cystathionine + H2O <=> L-Cysteine + Ammonia + 2-Oxobutanoate (R01001, EC 4.4.1.1). Catalysed by cystathionine gamma-lyase: Cth (122253533).

Further reactions:
- Betaine aldehyde => Betaine. Betaine aldehyde + NAD+ + H2O <=> Betaine + NADH + 2 H+ (R02565, EC 1.2.1.8). Catalysed by aldehyde dehydrogenase family 7 member A1: Aldh7A1 (122248207).
- Betaine aldehyde => Betaine. Betaine aldehyde + NADP+ + H2O <=> Betaine + NADPH + 2 H+ (R02566, EC 1.2.1.8). Catalysed by aldehyde dehydrogenase family 7 member A1: Aldh7A1.
- 5-Methyltetrahydrofolate <=> Tetrahydrofolate. 5-Methyltetrahydrofolate + L-Homocysteine <=> Tetrahydrofolate + L-Methionine (R00946, EC 2.1.1.13). Catalysed by 5-methyltetrahydrofolate--homocysteine methyltransferase: 122248192.
- Tetrahydrofolate <=> 5,10-Methylenetetrahydrofolate. [Protein]-S8-aminomethyldihydrolipoyllysine + Tetrahydrofolate <=> Dihydrolipoylprotein + 5,10-Methylenetetrahydrofolate + Ammonia (R04125, EC 2.1.2.10). Catalysed by glycine cleavage system T protein (aminomethyltransferase): LOC122257971 (122257971).
- 5,10-Methylenetetrahydrofolate => 5-Methyltetrahydrofolate. 5-Methyltetrahydrofolate + NADP+ <=> 5,10-Methylenetetrahydrofolate + NADPH + H+ (R01224, EC 1.5.1.53). Catalysed by methylenetetrahydrofolate reductase (NADPH): LOC122261979 (122261979).
- 5,10-Methylenetetrahydrofolate <=> Dihydrofolate. dUMP + 5,10-Methylenetetrahydrofolate <=> Dihydrofolate + dTMP (R02101, EC 2.1.1.45). Catalysed by thymidylate synthase: 122251593.
- 5,10-Methenyltetrahydrofolate => Folinic acid. Folinic acid <=> 5,10-Methenyltetrahydrofolate + H2O (R02300, EC 2.1.2.10). Catalysed by glycine cleavage system T protein (aminomethyltransferase): LOC122257971.
- Folinic acid => 5,10-Methenyltetrahydrofolate. ATP + Folinic acid + H+ <=> ADP + Orthophosphate + 5,10-Methenyltetrahydrofolate (R02301, EC 6.3.3.2). Catalysed by 5-formyltetrahydrofolate cyclo-ligase: Mthfs (122256280).
- 5,10-Methenyltetrahydrofolate <=> 5-Formiminotetrahydrofolate. 5-Formiminotetrahydrofolate + H+ <=> 5,10-Methenyltetrahydrofolate + Ammonia (R02302, EC 4.3.1.4). Catalysed by glutamate formiminotransferase / formiminotetrahydrofolate cyclodeaminase: 122246515.
- 5-Formiminotetrahydrofolate <=> Tetrahydrofolate. 5-Formiminotetrahydrofolate + L-Glutamate <=> Tetrahydrofolate + N-Formimino-L-glutamate (R02287, EC 2.1.2.5). Catalysed by glutamate formiminotransferase / formiminotetrahydrofolate cyclodeaminase: 122246515.
- 5,10-Methenyltetrahydrofolate => Tetrahydrofolate. 5'-Phosphoribosylglycinamide + 5,10-Methenyltetrahydrofolate + H2O <=> 5'-Phosphoribosyl-N-formylglycinamide + Tetrahydrofolate (R04326, EC 2.1.2.2). Catalysed by phosphoribosylamine--glycine ligase / phosphoribosylglycinamide formyltransferase / phosphoribosylformylglycinamidine cyclo-ligase: Gart (122250581).
- Folinic acid => Tetrahydrofolate. Folinic acid + L-Glutamate <=> Tetrahydrofolate + N-Formyl-L-glutamate (R03189, EC 2.1.2.5). Catalysed by glutamate formiminotransferase / formiminotetrahydrofolate cyclodeaminase: 122246515.
- 10-Formyltetrahydrofolate => Tetrahydrofolate. 10-Formyltetrahydrofolate + NADP+ + H2O <=> Tetrahydrofolate + CO2 + NADPH + H+ (R00941, EC 1.5.1.6). Catalysed by formyltetrahydrofolate dehydrogenase: 122254241.
- 10-Formyltetrahydrofolate <=> Tetrahydrofolate. 10-Formyltetrahydrofolate + 5'-Phosphoribosylglycinamide <=> Tetrahydrofolate + 5'-Phosphoribosyl-N-formylglycinamide (R04325, EC 2.1.2.2). Catalysed by phosphoribosylamine--glycine ligase / phosphoribosylglycinamide formyltransferase / phosphoribosylformylglycinamidine cyclo-ligase: Gart.
- 10-Formyltetrahydrofolate <=> Tetrahydrofolate. 10-Formyltetrahydrofolate + 1-(5'-Phosphoribosyl)-5-amino-4-imidazolecarboxamide <=> Tetrahydrofolate + 1-(5'-Phosphoribosyl)-5-formamido-4-imidazolecarboxamide (R04560, EC 2.1.2.3). Catalysed by phosphoribosylaminoimidazolecarboxamide formyltransferase / IMP cyclohydrolase: 122265908.
- Glycine + S-Adenosyl-L-methionine => Sarcosine + S-Adenosyl-L-homocysteine. S-Adenosyl-L-methionine + Glycine <=> S-Adenosyl-L-homocysteine + Sarcosine (R00367, EC 2.1.1.20). Catalysed by glycine N-methyltransferase: Gnmt (122254528).
- L-Homocysteine => L-Methionine. S-Methyl-L-methionine + L-Homocysteine <=> 2 L-Methionine (R11063, EC 2.1.1.10). Catalysed by homocysteine S-methyltransferase: LOC122253534 (122253534), LOC122256224 (122256224).

Other genes on the map:
- 122248491: glycine dehydrogenase (decarboxylating), mitochondrial-like [K00281; EC 1.4.4.2]
- 122260382: LOW QUALITY PROTEIN: glycine dehydrogenase (decarboxylating), mitochondrial-like [K00281; EC 1.4.4.2]
- 122250984: dihydrolipoyl dehydrogenase, mitochondrial-like [K00382; EC 1.8.1.4]
- ppl (122243156): glycine cleavage system H protein-like [K02437]

This pathway is One carbon pool by folate - Penaeus japonicus (kuruma prawn).
KEGG pathway pja00670
Class: Metabolism > Metabolism of cofactors and vitamins

Modules complete in this genome:
- C1-unit interconversion, eukaryotes (M00141)
- Cysteine biosynthesis, homocysteine + serine => cysteine (M00338)
- Glycine cleavage system (M00621)
- Betaine metabolism, animals, betaine => glycine (M00974)
